Receptor: TENM4
Organism: Gallus gallus

Ligands in cell-cell communication lists:
ADGRL2: listed by ConnectomeDB2025; inferred from the human pair; PMID 24273166